Urea degradation in Marinobacter antarcticus

Class: Nitrogen metabolism. Proteins placed by automatic annotation (unreviewed entries).

Sub-pathway: CO(2) and NH(3) from urea (urease route)
Step 1 of 1: urease (EC 3.5.1.5). Genes: ureA (SAMN05216369_1271, A0A1M6R2B3), ureB (SAMN05216369_1272, A0A1M6R2E1), ureC (SAMN05216369_1273, A0A1M6R2J6)
  urea + 2 H2O + H(+) = hydrogencarbonate + 2 NH4(+) [RHEA:20557]
